Organism: Zhengella mangrovi. Proteins placed by automatic annotation (unreviewed entries).

Sub-pathway: (S)-malate from isocitrate
Step 2 of 2: malate synthase (EC 2.3.3.9). Genes: glcB (CSC94_03360, A0A2G1QUP8)
  glyoxylate + acetyl-CoA + H2O = (S)-malate + CoA + H(+) [RHEA:18181]

Pathway: glyoxylate cycle (carbohydrate metabolism) in Zhengella mangrovi.
